Chromatin organisation > post-translational histone modification > histone acetylation > NuA4 histone acetyltransferase complex > Piccolo module > component EAF6
Spirodela polyrhiza, MapMan bin assignment (PLAZA 5.0)

Identifier: 12.3.1.1.1.2
Parent bin: Chromatin organisation > post-translational histone modification > histone acetylation > NuA4 histone acetyltransferase complex > Piccolo module

Genes assigned to this bin (1):
- Spipo16G0053400
